Tetrahydrofolate interconversion in Syntrophotalea carbinolica DSM 2380

Class: One-carbon metabolism. Proteins placed by automatic annotation (unreviewed entries).

Member: methylenetetrahydrofolate reductase (NADH) (EC 1.5.1.54); methylenetetrahydrofolate reductase [NAD(P)H] (EC 1.5.1.20). Genes: metF-1 (Pcar_1732, Q3A3T2)
  (6S)-5-methyl-5,6,7,8-tetrahydrofolate + NAD(+) = (6R)-5,10-methylene-5,6,7,8-tetrahydrofolate + NADH + H(+) [RHEA:19821]
Other members. Genes: metF-2 (Pcar_0238, Q3A7Z3)
